Organism: Delphinapterus leucas. Proteins placed by automatic annotation (unreviewed entries).

Sub-pathway: (S)-3-hydroxy-3-methylglutaryl-CoA from 3-isovaleryl-CoA
Step 1 of 3: isovaleryl-CoA dehydrogenase (EC 1.3.8.4); short-chain acyl-CoA dehydrogenase (EC 1.3.8.1). Genes: IVD (A0A2Y9PAX7)
  3-methylbutanoyl-CoA + oxidized [electron-transfer flavoprotein] + H(+) = 3-methylbut-2-enoyl-CoA + reduced [electron-transfer flavoprotein] [RHEA:12276]
  pentanoyl-CoA + oxidized [electron-transfer flavoprotein] + H(+) = (2E)-pentenoyl-CoA + reduced [electron-transfer flavoprotein] [RHEA:43456]
  butanoyl-CoA + oxidized [electron-transfer flavoprotein] + H(+) = (2E)-butenoyl-CoA + reduced [electron-transfer flavoprotein] [RHEA:24004]
  hexanoyl-CoA + oxidized [electron-transfer flavoprotein] + H(+) = (2E)-hexenoyl-CoA + reduced [electron-transfer flavoprotein] [RHEA:43464]
Step 2 of 3: methylcrotonoyl-CoA carboxylase (EC 6.4.1.4). Genes: MCCC2 (A0A2Y9Q0Q0)
  3-methylbut-2-enoyl-CoA + hydrogencarbonate + ATP = 3-methyl-(2E)-glutaconyl-CoA + ADP + phosphate + H(+) [RHEA:13589]

Pathway: L-leucine degradation (amino-acid degradation) in Delphinapterus leucas.
